Glycerol degradation via glycerol kinase pathway in Vibrio gigantis

Class: Polyol metabolism. Proteins placed by automatic annotation (unreviewed entries).

Sub-pathway: sn-glycerol 3-phosphate from glycerol
Step 1 of 1: glycerol kinase (EC 2.7.1.30). Genes: glpK (F4W18_01370, A0A5M9P5L6)
  glycerol + ATP = sn-glycerol 3-phosphate + ADP + H(+) [RHEA:21644]
